Organism: Macaca mulatta

Ligands in cell-cell communication lists:
1. ANOS1: listed by ConnectomeDB2025; inferred from the human pair; PMID 19696444
2. BACE2: listed by ConnectomeDB2025; inferred from the human pair; PMID 33975953
3. CCN2: listed by ConnectomeDB2025; inferred from the human pair; PMID 21914781
4. CDH1: listed by ConnectomeDB2025; inferred from the human pair; PMID 26420260
5. FGF1: listed by ConnectomeDB2025; inferred from the human pair; PMID 10336501, 11032250, 16597617, 22442730, 24509440, 8663044, 8756477
6. FGF10: listed by ConnectomeDB2025; inferred from the human pair; PMID 16597617
7. FGF16: listed by ConnectomeDB2025; inferred from the human pair; PMID 16597617
8. FGF17: listed by ConnectomeDB2025; inferred from the human pair; PMID 10381577, 16597617
9. FGF18: listed by ConnectomeDB2025; inferred from the human pair; PMID 16597617
10. FGF19: listed by ConnectomeDB2025; inferred from the human pair; PMID 16597617, 22442730
11. FGF2: listed by ConnectomeDB2025; inferred from the human pair; PMID 10950949, 21914781, 24509440
12. FGF20: listed by ConnectomeDB2025; inferred from the human pair; PMID 15621532, 16597617
13. FGF21: listed by ConnectomeDB2025; inferred from the human pair; PMID 16597617
14. FGF22: listed by ConnectomeDB2025; inferred from the human pair; PMID 16597617
15. FGF23: listed by ConnectomeDB2025; inferred from the human pair; PMID 16081635, 16597617
16. FGF3: listed by ConnectomeDB2025; inferred from the human pair; PMID 7592624, 8663044
17. FGF4: listed by ConnectomeDB2025; inferred from the human pair; PMID 11486033
18. FGF5: listed by ConnectomeDB2025; inferred from the human pair; PMID 8386828, 8663044
19. FGF6: listed by ConnectomeDB2025; inferred from the human pair; PMID 8663044
20. FGF7: listed by ConnectomeDB2025; inferred from the human pair; PMID 16597617
21. FGF8: listed by ConnectomeDB2025; inferred from the human pair; PMID 16597617, 8290257
22. FGF9: listed by ConnectomeDB2025; inferred from the human pair; PMID 16597617, 8663044
23. GREM1 (Gremlin-1): listed by ConnectomeDB2025; inferred from the human pair; PMID 35624341
24. L1CAM: listed by ConnectomeDB2025; inferred from the human pair; PMID 18222703
25. MMP2: listed by ConnectomeDB2025; inferred from the human pair; PMID 8692946
26. NCAM1: listed by ConnectomeDB2025; inferred from the human pair; PMID 12121226
27. NECTIN1: listed by ConnectomeDB2025; inferred from the human pair; PMID 22955284
28. PF4: listed by ConnectomeDB2025; inferred from the human pair; PMID 9558385

Receptor: FGFR1